One subsystem of EMBL GEMs Nitrosovibrio tenuis Nv1, a genome-scale metabolic model of Nitrosovibrio tenuis Nv1: 11 reactions and 14 genes.
The model file names no subsystems; reactions are grouped by the subsystem or pathway that their identifiers have in BiGG, VMH, KEGG or MetaCyc, so a group may be only a fragment of its pathway.

1. Adenosylhomocysteinase, EC 3.3.1.1
   S-Adenosyl-L-homocysteine + H2O ⇌ Adenosine + L-Homocysteine  (cytosol)
   Genes: WP_090828468.1

2. Methionine synthase, EC 2.1.1.13
   5-Methyltetrahydrofolate + L-Homocysteine → H+ + L-Methionine + 5,6,7,8-Tetrahydrofolate  (cytosol)
   Genes: WP_090828982.1 or WP_090829460.1

3. Methionine adenosyltransferase, EC 2.5.1.6
   ATP + H2O + L-Methionine → S-Adenosyl-L-methionine + Phosphate + Diphosphate  (cytosol)
   Genes: WP_090828400.1 or WP_090828991.1

4. Methionine oxidation (spontaneous)
   Hydrogen peroxide + L-Methionine → H2O + L-Methionine Sulfoxide  (cytosol)
   Genes: none (spontaneous)

5. L-methionine-S-oxide reductase, EC 1.8.4.14
   L-Methionine Sulfoxide + Reduced thioredoxin → H2O + L-Methionine + Oxidized thioredoxin  (cytosol)
   Genes: WP_090826013.1 or WP_090829235.1 or (WP_090829220.1 and WP_090829347.1)

6. Methionine oxidation 2 (spontaneous)
   Hydrogen peroxide + L-Methionine → H2O + L-methionine-R-sulfoxide  (cytosol)
   Genes: none (spontaneous)

7. L-methionine-R-sulfoxide reductase, EC 1.8.4.14
   L-methionine-R-sulfoxide + Reduced thioredoxin → H2O + L-Methionine + Oxidized thioredoxin  (cytosol)
   Genes: WP_090829235.1 or (WP_090829220.1 and WP_090829235.1)

8. METS, EC 2.1.1.13
   5-Methyltetrahydrofolate + L-Homocysteine → L-Methionine + 5,6,7,8-Tetrahydrofolate  (cytosol)
   Genes: WP_090828982.1 or WP_090829460.1

9. Cystathionine b-lyase, EC 4.4.1.8
   L-Cystathionine + H2O → L-Homocysteine + Ammonium + Pyruvate  (cytosol)
   Genes: WP_090827785.1

10. Homoserine O trans acetylase, EC 2.3.1.31
   Acetyl-CoA + L-Homoserine ⇌ CoA + O Acetyl L homoserine  (cytosol)
   Genes: WP_090826936.1 or (WP_090829555.1 and WP_090829556.1)

11. O acetylhomoserine  thiol  lyase, EC 2.5.1.49
   Hydrogen sulfide + O Acetyl L homoserine → Acetate + H+ + L-Homocysteine  (cytosol)
   Genes: WP_090827232.1

Genes: WP_090828468.1, WP_090827232.1, WP_090827785.1, WP_090826936.1, WP_090829555.1, WP_090829556.1, WP_090828400.1, WP_090828991.1, WP_090828982.1, WP_090829460.1, WP_090826013.1, WP_090829235.1, WP_090829220.1, WP_090829347.1

Subsystem: Methionine Metabolism